Organism: Oropetium thomaeum
Source: MapMan bin assignment (PLAZA 5.0)

Genes assigned to this bin (2):
- Ot_Chr7_g13389
- Ot_Chr2_g17311

MapMan bin: Chromatin organisation > nucleosome remodeling > CHD chromatin remodeling activities > CHD3-type chromatin remodeling factor (PKL/PKR)
Identifier: 12.4.7.2
Parent bin: Chromatin organisation > nucleosome remodeling > CHD chromatin remodeling activities
